Circadian rhythm - fly - Phodopus roborovskii (desert hamster)
KEGG pathway prob04711
Organism: Phodopus roborovskii (desert hamster) (Eukaryotes > Animals > Mammals > Rodents)
Derived from the reference map by orthology, which does not show that the pathway is active here.
Class: Organismal Systems > Environmental adaptation

Circadian rhythm is an internal biological clock, which enables to sustain an approximately 24-hour rhythm in the absence of environmental cues. In the fruit fly Drosophila melanogaster, seven genes that contribute to the central clock function are known: period (per), timeless (tim), Clock (Clk), cycle (cyc), vrille (vri), double-time (dbt), and shaggy (sgg). The core of the circadian clock consists of molecular feedback loops where per and tim gene products (PER and TIM proteins) eventually turn off their own transcription. The CLK/CYC heterodimer activates transcription of per and tim genes, while the PER and TIM repressor proteins accumulate in the cytoplasm. After nuclear entry of PER and TIM, transcription is inhibited by direct binding of the PER/TIM heterodimer to the CLK/CYC heterodimer. This shutoff lasts until the PER and TIM proteins are degraded allowing a new round of transcription to occur.

## Interactions and regulation (reference wiring, genes placed by orthology)
Csnk1e phosphorylates Per2.
Per2 activates the complex of Csnk1e + Per2.
The complex of Csnk1e + Per2 changes state to the complex of Csnk1e + Per2.
The complex of Csnk1e + Per2 changes state to the complex of Csnk1e + Per2.
The complex of Csnk1e + Per2 inhibits the complex of Bmal1 + Clock.
The complex of Bmal1 + Clock induces expression of Per2 and Hlf.
Hlf induces expression of Clock and Bmal1.
The complex of Lsm12 + Atxn2/Atxn2l/127235627 [ATXN2] indirectly activates Per2.

## Genes
Clock (127232282): circadian locomoter output cycles protein kaput isoform X1 [K02223; EC 2.3.1.48]
Bmal1 (127228210): aryl hydrocarbon receptor nuclear translocator-like protein 1 [K02296]
Per2 (127226695): period circadian protein 2 [K02633]
Gsk3b (127227159): glycogen synthase kinase-3 beta isoform X1 [K03083; EC 2.7.11.26]
Csnk1e (127225793): casein kinase I isoform X1 [K08960; EC 2.7.11.1]
Hlf (127230235): hepatic leukemia factor [K09057]
Atxn2 (127216057): ataxin-2 [K23625]
Atxn2l (127228329): ataxin-2 [K23625]
127235627: ataxin-2 [K23625]
Lsm12 (127217412): protein LSM12 [K23643]
